Path2Models BMID000000142685: Pyrimidine metabolism
Organism: Exiguobacterium antarcticum (strain B7)
70 reactions and 50 genes.
The model assigns no subsystems; reactions are grouped by the KEGG pathway of their KEGG reaction, so a group may be only a fragment of its pathway. Arrows are two-way because the pipeline did not curate directions.

- UDP + ADP <-> ATP + UMP(2-) in the intracellular. ATP:UMP phosphotransferase (EC 2.7.4.14, 2.7.4.22, 2.7.4.25, 2.7.4.4), encoded by Eab7_1700 or Eab7_1658.
- uracil + 5-phosphoribosyl diphosphate <-> diphosphate(3-) + UMP(2-) in the intracellular. UMP:diphosphate phospho-alpha-D-ribosyltransferase (EC 2.4.2.9), encoded by Eab7_1799 or Eab7_2495.
- orotate + 5-phosphoribosyl diphosphate <-> diphosphate(3-) + orotidine 5'-phosphate(3-) in the intracellular. Orotidine-5'-phosphate:diphosphate phospho-alpha-D-ribosyl-transferase (EC 2.4.2.10), encoded by Eab7_1790.
- H(+) + orotidine 5'-phosphate(3-) <-> CO(2) + UMP(2-) in the intracellular. orotidine-5'-phosphate carboxy-lyase (UMP-forming) (EC 4.1.1.23), encoded by Eab7_1791.
- H(+) + ADP + UMP(2-) <-> uridine + ATP in the intracellular. ATP:uridine 5'-phosphotransferase (EC 2.7.1.48), encoded by Eab7_1914.
- 2 H(+) + UDP + UMP(2-) <-> UTP (3-) + uridine in the intracellular. UTP:uridine 5'-phosphotransferase (EC 2.7.1.48), encoded by Eab7_1914.
- H(+) + uridine + GTP <-> H(+) + GDP(2-) + UMP(2-) in the intracellular. GTP:uridine 5'-phosphotransferase (EC 2.7.1.48), encoded by Eab7_1914.
- H(+) + cytidine + GTP <-> H(+) + GDP(2-) + CMP in the intracellular. GTP:cytidine 5'-phosphotransferase (EC 2.7.1.-, 2.7.1.48), encoded by Eab7_1914.
- 2 H(+) + UMP(2-) + IDP <-> uridine + ITP(3-) in the intracellular. ITP:uridine 5'-phosphotransferase (EC 2.7.1.48), encoded by Eab7_1914.
- 2 H(+) + CMP + IDP <-> cytidine + ITP(3-) in the intracellular. ITP:cytidine 5'-phosphotransferase (EC 2.7.1.48), encoded by Eab7_1914.
- H(+) + CMP + ADP <-> ATP + cytidine in the intracellular. ATP:cytidine 5'-phosphotransferase (EC 2.7.1.-, 2.7.1.48, 2.7.1.76), encoded by Eab7_1914.
- 2 H(+) + UDP + CMP <-> UTP (3-) + cytidine in the intracellular. UTP:cytidine 5'-phosphotransferase (EC 2.7.1.48), encoded by Eab7_1914.
- H(+) + CMP + dADP <-> dATP + cytidine in the intracellular. dATP:cytidine 5'-phosphotransferase (EC 2.7.1.48), encoded by Eab7_1914.
- 2 H(+) + CMP + dGDP <-> cytidine + dGTP(3-) in the intracellular. dGTP:cytidine 5'-phosphotransferase (EC 2.7.1.48), encoded by Eab7_1914.
- 2 H(+) + dTDP + CMP <-> cytidine + dTTP(3-) in the intracellular. dTTP:cytidine 5'-phosphotransferase (EC 2.7.1.48), encoded by Eab7_1914.
- 2 H(+) + CMP + dCDP <-> cytidine + dCTP(3-) in the intracellular. dCTP:cytidine 5'-phosphotransferase (EC 2.7.1.48), encoded by Eab7_1914.
- 2 H(+) + CMP + dUDP <-> cytidine + dUTP(3-) in the intracellular. dUTP:cytidine 5'-phosphotransferase (EC 2.7.1.48), encoded by Eab7_1914.
- H2O + CMP <-> cytidine + phosphate in the intracellular. Cytidine-5'-monophosphate phosphohydrolase (EC 3.1.3.1, 3.1.3.2, 3.1.3.5), encoded by Eab7_2432.
- H(+) + H2O + cytidine <-> NH4(+) + uridine in the intracellular. Cytidine aminohydrolase (EC 3.5.4.5), encoded by Eab7_0796.
- 2 H(+) + CTP(3-) + ADP + phosphate <-> UTP (3-) + NH4(+) + ATP in the intracellular. UTP:ammonia ligase (ADP-forming) (EC 6.3.4.2), encoded by Eab7_2543.
- H(+) + H2O + dCMP(2-) <-> NH4(+) + dUMP in the intracellular. dCMP aminohydrolase (EC 3.5.4.12, 3.5.4.14), encoded by Eab7_1600.
- dUDP + ADP <-> dUMP + ATP in the intracellular. ATP:dUMP phosphotransferase (EC 2.7.4.14, 2.7.4.22, 2.7.4.25, 2.7.4.4, 2.7.4.9, 2.7.4.-), encoded by Eab7_0025.
- H(+) + dUMP + ADP <-> ATP + 2'-deoxyuridine in the intracellular. ATP:deoxyuridine 5'-phosphotransferase (EC 2.7.1.21, 2.7.1.76), encoded by Eab7_2532.
- H(+) + H2O + 2'-deoxycytidine <-> NH4(+) + 2'-deoxyuridine in the intracellular. Deoxycytidine aminohydrolase (EC 3.5.4.14, 3.5.4.5), encoded by Eab7_0796.
- 2'-deoxyuridine + phosphate <-> uracil + 2-deoxy-alpha-D-ribose 1-phosphate(2-) in the intracellular. deoxyuridine:orthophosphate 2-deoxy-D-ribosyltransferase (EC 2.4.2.1, 2.4.2.2, 2.4.2.23, 2.4.2.4), encoded by Eab7_0564 or Eab7_0975.
- (6R)-5,10-methylenetetrahydrofolate + dUMP <-> dTMP + dihydrofolate(2-) in the intracellular. 5,10-Methylenetetrahydrofolate:dUMP C-methyltransferase (EC 2.1.1.45), encoded by Eab7_1594.
- dTDP + ADP <-> dTMP + ATP in the intracellular. ATP:dTMP phosphotransferase (EC 2.7.4.12, 2.7.4.9), encoded by Eab7_0025.
- H2O + dTMP <-> thymidine + phosphate in the intracellular. Thymidylate 5'-phosphohydrolase (EC 3.1.3.35, 3.1.3.5), encoded by Eab7_2432.
- H(+) + dTMP + ADP <-> ATP + thymidine in the intracellular. ATP:thymidine 5'-phosphotransferase (EC 2.7.1.21), encoded by Eab7_2532.
- H2O + dUTP(3-) <-> H(+) + diphosphate(3-) + dUMP in the intracellular. dUTP nucleotidohydrolase (EC 3.6.1.19, 3.6.1.23), encoded by Eab7_1998.
- diphosphate(3-) + A 3'-phosphopolynucleotide <-> UTP (3-) + A 3'-phosphopolynucleotide in the intracellular. UTP:RNA uridylyltransferase (EC 2.7.7.48, 2.7.7.52, 2.7.7.6), encoded by Eab7_0090 or Eab7_0091 or Eab7_0124 or Eab7_1779 or Eab7_2544.
- UDP + A 3'-phosphopolynucleotide <-> A 3'-phosphopolynucleotide + phosphate in the intracellular. polyribonucleotide:phosphate uridylyltransferase (EC 2.7.7.8), encoded by Eab7_1683.
- A 3'-phosphopolynucleotide + CTP(3-) <-> diphosphate(3-) + A 3'-phosphopolynucleotide in the intracellular. CTP:RNA cytidylyltransferase (DNA-directed) (EC 2.7.7.48, 2.7.7.6), encoded by Eab7_0090 or Eab7_0091 or Eab7_0124 or Eab7_1779 or Eab7_2544.
- CDP + A 3'-phosphopolynucleotide <-> A 3'-phosphopolynucleotide + phosphate in the intracellular. polyribonucleotide:phosphate cytidylyltransferase (EC 2.7.7.8), encoded by Eab7_1683.
- diphosphate(3-) + DNA <-> dCTP(3-) + DNA in the intracellular. Deoxycytidine triphosphate:DNA deoxynucleotidyltransferase (DNA-directed) (EC 2.7.7.7), encoded by Eab7_0002 or Eab7_0019 or Eab7_0027 or Eab7_0746 or Eab7_1693 or Eab7_2048 or Eab7_2062 or Eab7_2657.
- 2 H(+) + dCDP + UMP(2-) <-> uridine + dCTP(3-) in the intracellular. dCTP:uridine 5'-phosphotransferase (EC 2.7.1.48), encoded by Eab7_1914.
- thioredoxin + CTP(3-) <-> thioredoxin disulfide + H2O + dCTP(3-) in the intracellular. 2'-Deoxyuridine 5'-triphosphate:oxydized-thioredoxin 2'-oxidoreductase (EC 1.17.4.2), encoded by Eab7_1022.
- H(+) + ATP + dCDP <-> dCTP(3-) + ADP in the intracellular. ATP:dCDP phosphotransferase (EC 2.7.4.6), encoded by Eab7_1647.
- thioredoxin + UDP <-> thioredoxin disulfide + H2O + dUDP in the intracellular. 2'-Deoxyuridine 5'-diphosphate:oxidized-thioredoxin 2'-oxidoreductase (EC 1.17.4.1), encoded by Eab7_2138 or Eab7_2140.
- 2 H(+) + dUDP + UMP(2-) <-> uridine + dUTP(3-) in the intracellular. dUTP:uridine 5'-phosphotransferase (EC 2.7.1.48), encoded by Eab7_1914.
- thioredoxin disulfide + H2O + dUTP(3-) <-> UTP (3-) + thioredoxin in the intracellular. 2'-Deoxyuridine 5'-triphosphate:oxydized-thioredoxin 2'-oxidoreductase (EC 1.17.4.2), encoded by Eab7_1022.
- H(+) + thioredoxin disulfide + NADPH <-> thioredoxin + NADP(+) in the intracellular. NADPH:oxidized-thioredoxin oxidoreductase (EC 1.6.4.5, 1.8.1.9), encoded by Eab7_1662 or Eab7_2159 or Eab7_2249 or Eab7_2582.
- thioredoxin + CDP <-> thioredoxin disulfide + H2O + dCDP in the intracellular. 2'-Deoxycytidine diphosphate:oxidized-thioredoxin 2'-oxidoreductase (EC 1.17.4.1), encoded by Eab7_2138 or Eab7_2140.
- dCDP + ADP <-> dCMP(2-) + ATP in the intracellular. ATP:dCMP phosphotransferase (EC 2.7.4.14, 2.7.4.25, 2.7.4.-), encoded by Eab7_1658.
- H(+) + dCMP(2-) + ADP <-> ATP + 2'-deoxycytidine in the intracellular. ATP:deoxycitidine 5'-phosphotransferase (EC 2.7.1.145, 2.7.1.21, 2.7.1.74, 2.7.1.76), encoded by Eab7_0016.
- H2O + dCMP(2-) <-> 2'-deoxycytidine + phosphate in the intracellular. 2'-Deoxycytidine 5'-monophosphate phosphohydrolase (EC 3.1.3.-, 3.1.3.5), encoded by Eab7_2432.
- H2O + dCDP <-> H(+) + dCMP(2-) + phosphate in the intracellular. dCDP nucleotidohydrolase (EC 3.6.1.12, 3.6.1.15, 3.6.1.19, 3.6.1.6, 3.6.1.9), encoded by Eab7_1658.
- H(+) + UDP + ATP <-> UTP (3-) + ADP in the intracellular. ATP:UDP phosphotransferase (EC 2.7.4.6), encoded by Eab7_1647.
- 2 H(+) + CTP(3-) + ADP + L-glutamate + phosphate <-> UTP (3-) + H2O + ATP + L-glutamine zwitterion in the intracellular. UTP:L-glutamine amido-ligase (ADP-forming) (EC 6.3.4.2), encoded by Eab7_2543.
- H2O + 2 ATP + L-glutamine zwitterion + bicarbonate <-> 2 H(+) + carbamoyl phosphate(2-) + 2 ADP + L-glutamate + phosphate in the intracellular. hydrogen-carbonate:L-glutamine amido-ligase (ADP-forming, carbamate-phosphorylating) (EC 6.3.5.5), encoded by Eab7_0546 or Eab7_1794 or Eab7_1795 or Eab7_2419.
- H(+) + N-carbamoyl-L-aspartate(2-) + phosphate <-> carbamoyl phosphate(2-) + L-aspartate(1-) in the intracellular. carbamoyl-phosphate:L-aspartate carbamoyltransferase (EC 2.1.3.2), encoded by Eab7_1797.
- H(+) + diphosphate(3-) + UMP(2-) <-> UTP (3-) + H2O in the intracellular. Uridine triphosphate pyrophosphohydrolase (EC 3.1.3.31, 3.1.4.1, 3.6.1.19, 3.6.1.23, 3.6.1.8, 3.6.1.9), encoded by Eab7_1998.
- H(+) + ATP + dUDP <-> dUTP(3-) + ADP in the intracellular. ATP:dUDP phosphotransferase (EC 2.7.4.6), encoded by Eab7_1647.
- H(+) + dADP + UMP(2-) <-> dATP + uridine in the intracellular. dATP:uridine 5'-phosphotransferase (EC 2.7.1.48), encoded by Eab7_1914.
- 2 H(+) + dGDP + UMP(2-) <-> uridine + dGTP(3-) in the intracellular. dGTP:uridine 5'-phosphotransferase (EC 2.7.1.48), encoded by Eab7_1914.
- 2 H(+) + dTDP + UMP(2-) <-> uridine + dTTP(3-) in the intracellular. dTTP:uridine 5'-phosphotransferase (EC 2.7.1.48), encoded by Eab7_1914.
- diphosphate(3-) + DNA <-> dTTP(3-) + DNA in the intracellular. deoxythymidine triphosphate:DNA deoxynucleotidyltransferase (DNA-directed) (EC 2.7.7.7), encoded by Eab7_0002 or Eab7_0019 or Eab7_0027 or Eab7_0746 or Eab7_1693 or Eab7_2048 or Eab7_2062 or Eab7_2657.
- H(+) + dTDP + ATP <-> dTTP(3-) + ADP in the intracellular. ATP:dTDP phosphotransferase (EC 2.7.4.6), encoded by Eab7_1647.
- H2O + UMP(2-) <-> uridine + phosphate in the intracellular. Uridine 5'-monophosphate phosphohydrolase (EC 3.1.3.1, 3.1.3.2, 3.1.3.25, 3.1.3.31, 3.1.3.5, 3.1.4.16), encoded by Eab7_2432.
- cytidine + phosphate <-> alpha-D-ribose 1-phosphate(2-) + cytosine in the intracellular. Cytidine:orthophosphate alpha-D-ribosyltransferase (EC 2.4.2.2), encoded by Eab7_0976.
- H2O + cytidine <-> beta-D-ribose + cytosine in the intracellular. Cytidine ribohydrolase (EC 3.2.2.1, 3.2.2.3, 3.2.2.8), encoded by Eab7_0976.
- orotate + succinate(2-) <-> (S)-dihydroorotate + fumarate(2-) in the intracellular. (S)-dihydroorotate:fumarate oxidoreductase (EC 1.3.98.1), encoded by Eab7_1792.
- H2O + (S)-dihydroorotate <-> H(+) + N-carbamoyl-L-aspartate(2-) in the intracellular. (S)-dihydroorotate amidohydrolase (EC 3.5.2.3), encoded by Eab7_1796.
- orotate + a quinol <-> a quinone + (S)-dihydroorotate in the intracellular. (S)-dihydroorotate:quinone oxidoreductase (EC 1.3.5.2), encoded by Eab7_1792.
- H(+) + NADH(2-) + orotate <-> (S)-dihydroorotate + NAD(+) in the intracellular. (S)-dihydroorotate:NAD+ oxidoreductase (EC 1.3.1.14, 1.3.3.2, 1.3.99.11), encoded by Eab7_1792.
- H(+) + CDP + ATP <-> CTP(3-) + ADP in the intracellular. ATP:CDP phosphotransferase (EC 2.7.4.3, 2.7.4.6), encoded by Eab7_1647.
- CDP + ADP <-> ATP + CMP in the intracellular. ATP:CMP phosphotransferase (EC 2.7.4.14, 2.7.4.25, 2.7.4.3), encoded by Eab7_1658.
- H(+) + pseudouridine 5'-phosphate(2-) + ADP <-> ATP + pseudouridine in the intracellular. ATP:pseudouridine 5'-phosphotransferase (EC 2.7.1.83), encoded by Eab7_0605.
- H2O + 2',3'-cyclic UMP <-> H(+) + 3'-UMP in the intracellular. 2',3'-Cyclic UMP 3'-nucleotidohydrolase (EC 3.1.4.16), encoded by Eab7_1186.
- H2O + 2',3'-cyclic CMP <-> H(+) + 3'-CMP in the intracellular. 2',3'-Cyclic CMP 3'-nucleotidohydrolase (EC 3.1.4.16), encoded by Eab7_1186.

Genes: Eab7_2138, Eab7_2140, Eab7_1700, Eab7_1658, Eab7_0546, Eab7_1794, Eab7_1795, Eab7_2419, Eab7_1797, Eab7_1796, Eab7_1792, Eab7_1790, Eab7_1683, Eab7_0090, Eab7_0091, Eab7_0124, Eab7_1779, Eab7_2544, Eab7_1647, Eab7_2543, Eab7_1799, Eab7_2495, Eab7_1914, Eab7_2432, Eab7_0796, Eab7_0976, Eab7_1662, Eab7_2159, Eab7_2249, Eab7_2582, Eab7_1022, Eab7_0002, Eab7_0019, Eab7_0027, Eab7_0746, Eab7_1693, Eab7_2048, Eab7_2062, Eab7_2657, Eab7_0016, Eab7_1600, Eab7_0025, Eab7_2532, Eab7_0564, Eab7_0975, Eab7_1594, Eab7_0605, Eab7_1791, Eab7_1186, Eab7_1998